One subsystem of AGORA2 Actinomyces europaeus ACS 120 V Col10b, a genome-scale metabolic model of Actinomyces europaeus ACS 120 V Col10b, version 2.01: 9 reactions and 9 genes.

1. 3-deoxy-D-arabino-heptulosonate 7-phosphate synthetase, EC 4.1.2.15
   D-Erythrose 4-phosphate + H2O + Phosphoenolpyruvate → 2-Dehydro-3-deoxy-D-arabino-heptonate 7-phosphate + phosphate  (cytosol)
   Genes: unknown gene and HMPREF9238_RS00570 and unknown gene

2. 3-dehydroquinate synthase, EC 4.2.3.4
   2-Dehydro-3-deoxy-D-arabino-heptonate 7-phosphate → 3-Dehydroquinate + phosphate  (cytosol)
   Genes: HMPREF9238_RS00970

3. 3-dehydroquinate dehydratase, irreversible, EC 4.2.1.10
   3-Dehydroquinate → 3-Dehydroshikimate + H2O  (cytosol)
   Genes: HMPREF9238_RS01830

4. shikimate dehydrogenase, EC 1.1.1.25
   3-Dehydroshikimate + H+ + NADPH ⇌ NADP+ + Shikimate  (cytosol)
   Genes: HMPREF9238_RS00950

5. shikimate kinase, EC 2.7.1.71
   ATP + Shikimate → ADP + H+ + Shikimate 5-phosphate  (cytosol)
   Genes: HMPREF9238_RS00965

6. 3-phosphoshikimate 1-carboxyvinyltransferase, EC 2.5.1.19
   Phosphoenolpyruvate + Shikimate 5-phosphate ⇌ 5-O-(1-Carboxyvinyl)-3-phosphoshikimate + phosphate  (cytosol)
   Genes: HMPREF9238_RS02695

7. chorismate synthase, EC 4.2.3.5
   5-O-(1-Carboxyvinyl)-3-phosphoshikimate → chorismate + phosphate  (cytosol)
   Genes: HMPREF9238_RS00960

8. Phenylalanine Transaminase, EC 2.6.1.1, 2.6.1.42, 2.6.1.5, 2.6.1.57, 2.6.1.58, 2.6.1.9
   2-Oxoglutarate + L-phenylalanine ⇌ L-glutamate + keto-phenylpyruvate  (cytosol)
   Genes: HMPREF9238_RS00265 and unknown gene

9. prephenate dehydratase, EC 4.2.1.51
   H+ + Prephenate → CO2 + H2O + keto-phenylpyruvate  (cytosol)
   Genes: HMPREF9238_RS05835

Subsystem: Phenylalanine metabolism